Lipid metabolism > lipid degradation > triacylglycerol lipase activities > diacyl-/triacylglycerol lipase activities > lipase (OBL)
Solanum lycopersicum, MapMan bin assignment (PLAZA 5.0)

Identifier: 5.7.1.2.3
Parent bin: Lipid metabolism > lipid degradation > triacylglycerol lipase activities > diacyl-/triacylglycerol lipase activities

Genes assigned to this bin (7):
LOC101251362, LOC101263295, LOC101267367, LOC101267789, Solyc02g090920.2, Solyc02g090940.3, Solyc04g078800.3
